Tetrahydrofolate biosynthesis in Niastella caeni

Class: Cofactor biosynthesis. Proteins placed by automatic annotation (unreviewed entries).

Sub-pathway: 5,6,7,8-tetrahydrofolate from 7,8-dihydrofolate
Step 1 of 1: dihydrofolate reductase (EC 1.5.1.3). Genes: FAM09_08260 (A0A4S8HYH5)
  (6S)-5,6,7,8-tetrahydrofolate + NADP(+) = 7,8-dihydrofolate + NADPH + H(+) [RHEA:15009]

Not placed at a step:
Other members. Genes: folK (FAM09_21230, A0A4S8HL31)
